Coenzymes and prosthetic groups in Jannaschia helgolandensis DSM 14858
Subsystem of EMBL GEMs Jannaschia helgolandensis DSM 14858, a genome-scale metabolic model of Jannaschia helgolandensis DSM 14858. It holds 3 reactions and 2 genes.
The model file names no subsystems; reactions are grouped by the subsystem or pathway that their identifiers have in BiGG, VMH, KEGG or MetaCyc, so a group may be only a fragment of its pathway.

1. Uroporphyrinogen methyltransferase, EC 2.1.1.107
   2 S-Adenosyl-L-methionine + Uroporphyrinogen III → 2 S-Adenosyl-L-homocysteine + 2 H+ + Dihydrosirohydrochlorin  (cytosol)
   Genes: cobA

2. Sirohydrochlorin dehydrogenase  NAD, EC 1.3.1.76
   NAD+ + Dihydrosirohydrochlorin → H+ + NADH + Sirohydrochlorin  (cytosol)

3. Sirohydrochlorin ferrochetalase, EC 4.99.1.4
   Fe2+ + Sirohydrochlorin → 2 H+ + Siroheme  (cytosol)
   Genes: BMY38_RS05645